Nucleotide excision repair - Plasmodium knowlesi
KEGG pathway pkn03420
Organism: Plasmodium knowlesi (Eukaryotes > Protists > Alveolates > Apicomplexans)
The steps and any description are KEGG's general ones. This genome's genes are matched to them by orthology.
Class: Genetic Information Processing > Replication and repair

[Genes]
* PKNH_1019000 (7321280): ATP-dependent DNA helicase UvrD, putative [K03657; EC 5.6.2.4]
* PKNH_0822400 (7320402): E3 ubiquitin-protein ligase RBX1, putative [K03868; EC 2.3.2.32]
* PKNH_0811500 (7320484): DNA repair protein RAD23, putative [K10839]
* PKNH_0823500 (7320412): DNA-directed RNA polymerase II subunit RPB1, putative [K03006; EC 2.7.7.6]
* PKNH_0405200 (7319164): DNA-directed RNA polymerase II subunit RPB2, putative [K03010; EC 2.7.7.6]
* PKNH_0721000 (7319954): DNA-directed RNA polymerase II subunit RPB3, putative [K03011]
* PKNH_0415400 (7319284): DNA-directed RNA polymerase I subunit, putative [K03012]
* PKNH_1106500 (7321747): DNA-directed RNA polymerases I, II, and III subunit RPABC1, putative [K03013]
* PKNH_0839800 (7320359): DNA-directed RNA polymerases I, II, and III subunit RPABC2, putative [K03014]
* PKNH_0611800 (7319602): DNA-directed RNA polymerase II subunit RPB7, putative [K03015]
* PKNH_1433200 (7323108): DNA-directed RNA polymerases I, II, and III subunit RPABC3, putative [K03016]
* PKNH_0203500 (7318578): DNA-directed RNA polymerase II subunit RPB9, putative [K03017]
* PKNH_0106700 (7318564): DNA-directed RNA polymerases I, II, and III subunit RPABC5, putative [K03007]
* PKNH_1258700 (7322419): DNA-directed RNA polymerases I, II, and III subunit RPABC4, putative [K03009]
* PKNH_1405100 (7323367): DNA-directed RNA polymerase II subunit RPB11, putative [K03008]
* PKNH_0814500 (7320218): MO15-related protein kinase [K02202; EC 2.7.11.22, 2.7.11.23]
* PKNH_1020900 (7321299): CDK-activating kinase assembly factor MAT1, putative [K10842]
* PKNH_1217800 (7321998): cyclin 1, putative [K06634]
* PKNH_0622100 (7319708): TFIIH basal transcription factor complex helicase XPB subunit, putative [K10843; EC 5.6.2.4]
* PKNH_0732800 (7320068): TFIIH basal transcription factor complex helicase XPD subunit, putative [K10844; EC 5.6.2.3]
* PKNH_1240400 (7322057): RNA polymerase II transcription factor B subunit 5, putative [K10845]
* PKNH_1415600 (7323555): general transcription factor IIH subunit 2, putative [K03142]
* PKNH_1118200 (7321857): uncharacterized protein [K03143]
* PKNH_1463500 (7323627): uncharacterized protein [K03144]
* PKNH_0414900 (7319279): DNA repair protein RAD2, putative [K10846]
* PKNH_0109100 (7318440): DNA repair protein RAD14, putative [K10847]
* PKNH_0307700 (7318904): replication protein A1, large subunit, putative [K07466]
* PKNH_1240200 (7322055): replication factor A protein 3, putative [K10740]
* PKNH_1102400 (7321458): DNA repair endonuclease XPF, putative [K10848; EC 3.1.-.-]
* PKNH_0417800 (7319219): ERCC1 nucleotide excision repair protein, putative [K10849]
* PKNH_0601200 (7319803): DNA polymerase delta catalytic subunit, putative [K02327; EC 2.7.7.7]
* PKNH_0834700 (7320312): DNA polymerase delta small subunit, putative [K02328]
* PKNH_1119200 (7321484): DNA polymerase epsilon catalytic subunit A, putative [K02324; EC 2.7.7.7]
* PKNH_1453700 (7323204): DNA polymerase epsilon subunit B, putative [K02325; EC 2.7.7.7]
* PKNH_1109400 (7321776): proliferating cell nuclear antigen 1, putative [K04802]
* PKNH_1446000 (7323743): proliferating cell nuclear antigen 2, putative [K04802]
* PKNH_0401300 (7319129): replication factor C subunit 1, putative [K10754]
* PKNH_0402900 (7319142): replication factor C subunit 2, putative [K10755]
* PKNH_0511000 (7319342): replication factor C subunit 4, putative [K10755]
* PKNH_1214600 (7322324): replication factor C subunit 4, putative [K10755]
* PKNH_1461000 (7323603): replication factor C subunit 4, putative [K10755]
* PKNH_0908800 (7320673): replication factor C subunit 5, putative [K10756]
* PKNH_1218300 (7322003): replication factor C subunit 3, putative [K10756]
* PKNH_1404300 (7323359): DNA ligase I, putative [K10747; EC 6.5.1.1, 6.5.1.6, 6.5.1.7]
